Phosphonate and phosphinate metabolism - Enterobacter pasteurii
KEGG pathway ept00440
Organism: Enterobacter pasteurii (Prokaryotes > Bacteria > Enterobacteria > Enterobacter)
Genes are placed on KEGG's reference pathway by orthology. The organism may not use every step.
Class: Metabolism > Metabolism of other amino acids

Reactions
Methylphosphonate => alpha-D-Ribose 1-methylphosphonate 5-triphosphate. ATP + Methylphosphonate <=> alpha-D-Ribose 1-methylphosphonate 5-triphosphate + Adenine (R10185, EC 2.7.8.37). Catalysed by alpha-D-ribose 1-methylphosphonate 5-triphosphate synthase subunit PhnL: phnL (HWQ17_11330); alpha-D-ribose 1-methylphosphonate 5-triphosphate synthase subunit PhnI: HWQ17_11315; alpha-D-ribose 1-methylphosphonate 5-triphosphate synthase subunit PhnH: phnH (HWQ17_11310); alpha-D-ribose 1-methylphosphonate 5-triphosphate synthase subunit PhnG: phnG (HWQ17_11305).
alpha-D-Ribose 1-methylphosphonate 5-triphosphate => alpha-D-Ribose 1-methylphosphonate 5-phosphate. alpha-D-Ribose 1-methylphosphonate 5-triphosphate + H2O <=> alpha-D-Ribose 1-methylphosphonate 5-phosphate + Diphosphate (R10186, EC 3.6.1.63). Catalysed by alpha-D-ribose 1-methylphosphonate 5-triphosphate diphosphatase: phnM (HWQ17_11335).
alpha-D-Ribose 1-methylphosphonate 5-phosphate => Methane + alpha-D-Ribose 1,2-cyclic phosphate 5-phosphate. alpha-D-Ribose 1-methylphosphonate 5-phosphate + S-Adenosyl-L-methionine + Reduced acceptor <=> alpha-D-Ribose 1,2-cyclic phosphate 5-phosphate + Methane + L-Methionine + 5'-Deoxyadenosine + Acceptor (R10204, EC 4.7.1.1). Catalysed by alpha-D-ribose 1-methylphosphonate 5-phosphate C-P lyase: phnJ (HWQ17_11320).
alpha-D-Ribose 1,2-cyclic phosphate 5-phosphate => D-Ribose 1,5-bisphosphate. alpha-D-Ribose 1,2-cyclic phosphate 5-phosphate + H2O <=> D-Ribose 1,5-bisphosphate (R10205, EC 3.1.4.55). Catalysed by phosphoribosyl 1,2-cyclic phosphate phosphodiesterase: phnP (HWQ17_11350).
2-Aminoethylphosphonate => 2-Acetamidoethylphosphonate. Acetyl-CoA + 2-Aminoethylphosphonate <=> 2-Acetamidoethylphosphonate + CoA (R11479, EC 2.3.1.280). Catalysed by (aminoalkyl)phosphonate N-acetyltransferase / [protein]-L-lysine N-acetyltransferase: phnO (HWQ17_11345).
